Type IV secretion system in Paraoerskovia sediminicola NBRC 108565

Genome GCF_030296575.1 (Actinomycetota); 2 of 18 orthologous groups present.

- VirB4, Type IV secretion system ATPase VirB4 (COG3451): QUE47_RS15990 (WP_286219613.1, 508 aa)
- VirD4, Type IV secretion/DNA transfer system ATPase VirD4/TraG/TraD (COG3505): QUE47_RS15995 (WP_286219575.1, 606 aa)
Not found in this genome: VirB1 (COG6031), VirB2 (COG3838), VirB3 (COG3702), VirB5 (COG6032), VirB6 (COG3704), VirB7 (COG6033), VirB8 (COG3736), VirB9 (COG3504), VirB10 (COG2948), VirB11 (COG0630), VirD2 (COG3843), VirJ (COG3946), TraF (COG4959), TrbD (COG5268), TrbF (COG3701), TrbL (COG3846)
